# Methane metabolism - Clostridium baratii
KEGG pathway cbv00680
Organism: Clostridium baratii (Prokaryotes > Bacteria > Clostridia > Clostridium)
Projected from a reference pathway through KEGG orthologs, so not all of it need apply to this organism.
Class: Metabolism > Energy metabolism

Methane is metabolized principally by methanotrophs and methanogens in the global carbon cycle. Methanotrophs consume methane as the only source of carbon, while methanogens produce methane as a metabolic byproduct. Methylotrophs, which are microorganisms that can obtain energy for growth by oxidizing one-carbon compounds, such as methanol and methane, are situated between methanotrophs and methanogens. Methanogens can obtain energy for growth by converting a limited number of substrates to methane under anaerobic conditions. Three types of methanogenic pathways are known: CO2 to methane, methanol to methane, and acetate to methane. Methanogens use 2-mercaptoethanesulfonate (CoM; coenzyme M) as the terminal methyl carrier in methanogenesis and have four enzymes for CoM biosynthesis. Coenzyme B-Coenzyme M heterodisulfide reductase (Hdr), requiring for the final reaction steps of methanogenic pathway, is divided into two types: cytoplasmic HdrABC in most methanogens and membrane-bound HdrED in Methanosarcina species. In methanotrophs and methyltrophs methane is oxidized to form formaldehyde, which is at the diverging point for further oxidation to CO2 for energy source and assimilation for biosynthesis. There are three pathways that convert formaldehyde to C2 or C3 compounds: serine pathway, ribulose monophosphate pathway, and xylulose monophosphate pathway. The first two pathways are found in prokaryotes and the third is found in yeast. As a special case of methylotrophs, various amines can be used as carbon sources in trimethylamine metabolism.

## Formaldehyde assimilation, ribulose monophosphate pathway (module M00345, partly present)
1. D-Ribulose 5-phosphate + Formaldehyde => D-arabino-Hex-3-ulose 6-phosphate. Reaction R05338. No gene is listed for this step.
2. D-arabino-Hex-3-ulose 6-phosphate => D-Fructose 6-phosphate. Reaction R05339. No gene is listed for this step.
3. D-Fructose 6-phosphate => D-Fructose 1,6-bisphosphate. ATP + D-Fructose 6-phosphate <=> ADP + D-Fructose 1,6-bisphosphate (R00756, EC 2.7.1.11). Catalysed by 6-phosphofructokinase 1: pfkA (U729_762); ATP-dependent phosphofructokinase / diphosphate-dependent phosphofructokinase: U729_118, pfkA1 (U729_2022).
4. D-Fructose 1,6-bisphosphate <=> D-Glyceraldehyde 3-phosphate. D-Fructose 1,6-bisphosphate <=> Glycerone phosphate + D-Glyceraldehyde 3-phosphate (R01068, EC 4.1.2.13). Catalysed by fructose-bisphosphate aldolase, class II: fba (U729_206).

## Further reactions
Glycine => L-Serine. 5,10-Methylenetetrahydrofolate + Glycine + H2O <=> Tetrahydrofolate + L-Serine (R00945, EC 2.1.2.1). Catalysed by glycine hydroxymethyltransferase: U729_2937.
2-Phospho-D-glycerate <=> Phosphoenolpyruvate. 2-Phospho-D-glycerate <=> Phosphoenolpyruvate + H2O (R00658, EC 4.2.1.11). Catalysed by enolase 1/2/3: eno (U729_329).
Acetate <=> Acetyl phosphate. ATP + Acetate <=> ADP + Acetyl phosphate (R00315, EC 2.7.2.1). Catalysed by acetate kinase: ackA (U729_262), ackA (U729_2825).
Acetyl phosphate <=> Acetyl-CoA. Acetyl-CoA + Orthophosphate <=> CoA + Acetyl phosphate (R00230, EC 2.3.1.8). Catalysed by phosphate acetyltransferase: pta (U729_2826).
(2R)-O-Phospho-3-sulfolactate => (2R)-3-Sulfolactate. (2R)-O-Phospho-3-sulfolactate + H2O <=> (2R)-3-Sulfolactate + Orthophosphate (R05789, EC 3.1.3.71). Catalysed by 2-phosphosulfolactate phosphatase: U729_1190.
3-Phospho-D-glycerate => 3-Phosphonooxypyruvate. 3-Phospho-D-glycerate + NAD+ <=> 3-Phosphonooxypyruvate + NADH + H+ (R01513, EC 1.1.1.95). Catalysed by D-3-phosphoglycerate dehydrogenase / 2-oxoglutarate reductase: U729_923.
L-Serine => 5,10-Methylenetetrahydromethanopterin. L-Serine + 5,6,7,8-Tetrahydromethanopterin <=> 5,10-Methylenetetrahydromethanopterin + Glycine + H2O (R09099, EC 2.1.2.1). Catalysed by glycine hydroxymethyltransferase: U729_2937.
2-Phospho-D-glycerate <=> 3-Phospho-D-glycerate (R01518, EC 5.4.2.12). Catalysed by 2,3-bisphosphoglycerate-independent phosphoglycerate mutase: gpmI (U729_337); 2,3-bisphosphoglycerate-independent phosphoglycerate mutase: U729_239.

## Compounds on the reference map, across all species
CO2; Pyruvate; Acetyl-CoA; Acetate; Oxaloacetate; Glycine; Glyoxylate; Formate; L-Serine; Formaldehyde; Phosphoenolpyruvate; L-Tyrosine; D-Fructose 6-phosphate; Tetrahydrofolate; Glycerone phosphate; D-Glyceraldehyde 3-phosphate; Methanol; 5,10-Methylenetetrahydrofolate; (S)-Malate; Hydroxypyruvate; Glycerone; 3-Phospho-D-glycerate; D-Ribulose 5-phosphate; Methylamine; Acetyl phosphate; D-Xylulose 5-phosphate; CO; D-Glycerate; 2-Oxoadipate; D-Fructose 1,6-bisphosphate; Tyramine; Dimethylamine; Trimethylamine; Sulfoacetaldehyde; 2-Phospho-D-glycerate; Methanofuran; Coenzyme F420; Formylmethanofuran; O-Phospho-L-serine; S-Formylglutathione; N-Methyl-L-glutamate; Reduced coenzyme F420; Trimethylamine N-oxide; 5,6,7,8-Tetrahydromethanopterin; 5-Formyl-5,6,7,8-tetrahydromethanopterin; Methane; 3-Phosphonooxypyruvate; Coenzyme M; 2-(Methylthio)ethanesulfonate; 5,10-Methenyltetrahydromethanopterin; L-Malyl-CoA; 5,10-Methylenetetrahydromethanopterin; 5-Methyl-5,6,7,8-tetrahydromethanopterin; Coenzyme B; 5-Amino-6-(1-D-ribitylamino)uracil; Coenzyme M 7-mercaptoheptanoylthreonine-phosphate heterodisulfide; 3-Sulfopyruvate; D-arabino-Hex-3-ulose 6-phosphate; (2R)-O-Phospho-3-sulfolactate; (2R)-3-Sulfolactate; S-(Hydroxymethyl)glutathione; (R)-(Homo)2-citrate; 2-Oxopimelate; 2-Oxosuberate; 7-Oxoheptanoic acid; 7-Mercaptoheptanoic acid; 7-Mercaptoheptanoylthreonine; (-)-threo-Iso(homo)2-citrate; (R)-(Homo)3-citrate; (-)-threo-Iso(homo)3-citrate; 5-Methyl-H4SPT; Tetrahydrosarcinapterin; Coenzyme F420-3; Coenzyme F420-1; Coenzyme F420-0; 7,8-Didemethyl-8-hydroxy-5-deazariboflavin; (2S)-Lactyl-2-diphospho-5'-guanosine; (2S)-2-Phospholactate; cis-(Homo)2-aconitate; cis-(Homo)3-aconitate; gamma-Glutamyltyramine; (5-Formylfuran-3-yl)methyl phosphate; [5-(Aminomethyl)furan-3-yl]methyl phosphate; [5-(Aminomethyl)furan-3-yl]methyl diphosphate; (4-{4-[2-(gamma-L-Glutamylamino)ethyl]phenoxymethyl}furan-2-yl)methanamine; 5-Amino-5-(4-hydroxybenzyl)-6-(D-ribitylimino)-5,6-dihydrouracil; Dehydro coenzyme F420-0; Enolpyruvoyl-2-diphospho-5'-guanosine

## Related pathways
Glycolysis / Gluconeogenesis; Pentose phosphate pathway; Glycine, serine and threonine metabolism; Lysine biosynthesis; Glyoxylate and dicarboxylate metabolism; Other carbon fixation pathways; Riboflavin metabolism; Folate biosynthesis; Nitrogen metabolism; Sulfur metabolism
